# Valine, leucine and isoleucine biosynthesis - Ficedula albicollis (collared flycatcher)
KEGG pathway fab00290
Organism: Ficedula albicollis (collared flycatcher) (Eukaryotes > Animals > Birds > Passeriformes)
Genes are placed on KEGG's reference pathway by orthology. The organism may not use every step.
Class: Metabolism > Amino acid metabolism

Reactions
3-Methyl-2-oxobutanoic acid => L-Valine. L-Valine + 2-Oxoglutarate <=> 3-Methyl-2-oxobutanoic acid + L-Glutamate (R01214, EC 2.6.1.42). Catalysed by branched-chain amino acid aminotransferase: BCAT1 (101821842).
(S)-3-Methyl-2-oxopentanoic acid => L-Isoleucine. L-Isoleucine + 2-Oxoglutarate <=> (S)-3-Methyl-2-oxopentanoic acid + L-Glutamate (R02199, EC 2.6.1.42). Catalysed by branched-chain amino acid aminotransferase: BCAT1.
L-Threonine => 2-Oxobutanoate. L-Threonine <=> 2-Oxobutanoate + Ammonia (R00996, EC 4.3.1.19). Catalysed by threonine dehydratase: 101821402; L-serine/L-threonine ammonia-lyase: SDSL (101809869).
L-Leucine <=> 4-Methyl-2-oxopentanoate. L-Leucine + 2-Oxoglutarate <=> 4-Methyl-2-oxopentanoate + L-Glutamate (R01090, EC 2.6.1.42). Catalysed by branched-chain amino acid aminotransferase: BCAT1.
